Glycerolipid metabolism - Roseburia faecis
KEGG pathway rfc00561
Organism: Roseburia faecis (Prokaryotes > Bacteria > Clostridia > Roseburia)
The steps and any description are KEGG's general ones. This genome's genes are matched to them by orthology.
Class: Metabolism > Lipid metabolism

Reactions
* 1-Acyl-sn-glycerol 3-phosphate => Phosphatidate. Phosphatidate + CoA <=> 1-Acyl-sn-glycerol 3-phosphate + Acyl-CoA (R02241, EC 2.3.1.51). Catalysed by 1-acyl-sn-glycerol-3-phosphate acyltransferase: ACIRUI_03235, ACIRUI_09330.
* Glycerol => sn-Glycerol 3-phosphate. ATP + Glycerol <=> ADP + sn-Glycerol 3-phosphate (R00847, EC 2.7.1.30). Catalysed by glycerol kinase: glpK (ACIRUI_13130).
* Acyl phosphate + sn-Glycerol 3-phosphate => 1-Acyl-sn-glycerol 3-phosphate. Acyl phosphate + sn-Glycerol 3-phosphate <=> 1-Acyl-sn-glycerol 3-phosphate + Orthophosphate (R12241, EC 2.3.1.275). Catalysed by acyl phosphate:glycerol-3-phosphate acyltransferase: plsY (ACIRUI_01565), ACIRUI_11405.
* 1,2-Diacyl-sn-glycerol => Phosphatidate. ATP + 1,2-Diacyl-sn-glycerol <=> ADP + Phosphatidate (R02240, EC 2.7.1.107). Catalysed by diacylglycerol kinase (ATP): ACIRUI_07205.
* Digalactosyl-diacylglycerol => 1,2-Diacyl-3-beta-D-galactosyl-sn-glycerol. Digalactosyl-diacylglycerol + H2O <=> 1,2-Diacyl-3-beta-D-galactosyl-sn-glycerol + D-Galactose (R04470, EC 3.2.1.22). Catalysed by alpha-galactosidase: ACIRUI_08940, ACIRUI_12735, ACIRUI_15095.
* D-Glycerate => 2-Phospho-D-glycerate. D-Glycerate + ATP <=> 2-Phospho-D-glycerate + ADP (R08572, EC 2.7.1.165). Catalysed by glycerate 2-kinase: ACIRUI_12520.
* Acyl-[acyl-carrier protein] => Acyl phosphate. Acyl-[acyl-carrier protein] + Orthophosphate <=> Acyl phosphate + Acyl-carrier protein (R12240, EC 2.3.1.274). Catalysed by phosphate acyltransferase: plsX (ACIRUI_01445).
